Organism: Taeniopygia guttata. Proteins placed by automatic annotation (unreviewed entries).

Sub-pathway: N-formimidoyl-L-glutamate from L-histidine
Step 1 of 3: histidine ammonia-lyase (EC 4.3.1.3). Genes: HAL (H0ZDX8)
  L-histidine = trans-urocanate + NH4(+) [RHEA:21232]
Step 2 of 3: urocanate hydratase (EC 4.2.1.49). Genes: UROC1 (H0ZD39)
  4-imidazolone-5-propanoate = trans-urocanate + H2O [RHEA:13101]
Step 3 of 3: imidazolonepropionase (EC 3.5.2.7). Genes: AMDHD1 (H0ZDT8)
  4-imidazolone-5-propanoate + H2O = N-formimidoyl-L-glutamate [RHEA:23660]

Not placed at a step:
Other members. Genes: FTCD (H0YZ18)

Pathway: L-histidine degradation into L-glutamate (amino-acid degradation) in Taeniopygia guttata.
